Organism: Malus domestica
Source: MapMan bin assignment (PLAZA 5.0)

Genes assigned to this bin (1):
- MD17G1236100

MapMan bin: Cell cycle organisation > mitosis and meiosis > sister chromatid separation > spindle assembly checkpoint machinery > mitotic checkpoint kinase (BUB1)
Identifier: 13.3.4.5.1
Parent bin: Cell cycle organisation > mitosis and meiosis > sister chromatid separation > spindle assembly checkpoint machinery
